Sphfalx0002s0133 targets
Sphagnum fallax, PlantRegMap

Method: promoter scan with the factor's binding motif, no further support

Genes with the motif in their promoter (220):
Sphfalx0031s0127, Sphfalx0024s0080, Sphfalx0228s0021, Sphfalx0050s0098, Sphfalx0208s0014, Sphfalx0019s0039, Sphfalx0076s0011, Sphfalx0000s0632, Sphfalx0011s0190, Sphfalx0032s0171, Sphfalx0111s0028, Sphfalx0193s0023, Sphfalx0000s0209, Sphfalx0061s0045, Sphfalx0070s0089, Sphfalx0016s0092, Sphfalx0014s0198, Sphfalx0086s0023, Sphfalx0332s0008, Sphfalx0438s0002, Sphfalx0097s0038, Sphfalx0214s0002, Sphfalx0041s0027, Sphfalx0166s0024, Sphfalx0219s0017,
Sphfalx0016s0264, Sphfalx0036s0121, Sphfalx0078s0056, Sphfalx0081s0074, Sphfalx0238s0019, Sphfalx0092s0062, Sphfalx0004s0176, Sphfalx0051s0067, Sphfalx0036s0106, Sphfalx0036s0031, Sphfalx0024s0120, Sphfalx0116s0007, Sphfalx0032s0100, Sphfalx0115s0047, Sphfalx0047s0057, Sphfalx0119s0071, Sphfalx0117s0012, Sphfalx0148s0012, Sphfalx0042s0159, Sphfalx0108s0048, Sphfalx0027s0041, Sphfalx0014s0229, Sphfalx0166s0041, Sphfalx0031s0128, Sphfalx0124s0037,
Sphfalx0002s0396, Sphfalx0067s0096, Sphfalx0264s0024, Sphfalx0011s0205, Sphfalx0088s0059, Sphfalx0137s0011, Sphfalx0036s0129, Sphfalx0219s0023, Sphfalx0005s0073, Sphfalx0055s0092, Sphfalx0026s0171, Sphfalx0014s0078, Sphfalx0016s0058, Sphfalx0001s0129, Sphfalx0023s0130, Sphfalx0135s0019, Sphfalx0139s0049, Sphfalx0109s0010, Sphfalx0171s0045, Sphfalx0044s0111, Sphfalx0057s0034, Sphfalx0005s0072, Sphfalx0183s0022, Sphfalx0000s0448, Sphfalx0133s0004,
Sphfalx0023s0122, Sphfalx0085s0089, Sphfalx0068s0093, Sphfalx0136s0006, Sphfalx0317s0009, Sphfalx0000s0136, Sphfalx0019s0086, Sphfalx0058s0070, Sphfalx0020s0100, Sphfalx0003s0164, Sphfalx0275s0003, Sphfalx0043s0114, Sphfalx0143s0021, Sphfalx0024s0105, Sphfalx0124s0027, Sphfalx0019s0162, Sphfalx0072s0038, Sphfalx0067s0118, Sphfalx0019s0054, Sphfalx0042s0031, Sphfalx0084s0038, Sphfalx0075s0042, Sphfalx0001s0301, Sphfalx0119s0014, Sphfalx0359s0011,
Sphfalx0082s0110, Sphfalx0076s0073, Sphfalx0000s0301, Sphfalx0230s0012, Sphfalx0005s0058, Sphfalx0000s0436, Sphfalx0155s0009, Sphfalx0033s0009, Sphfalx0090s0089, Sphfalx0244s0023, Sphfalx0036s0102, Sphfalx0053s0098, Sphfalx0054s0111, Sphfalx0544s0001, Sphfalx0353s0003, Sphfalx0253s0021, Sphfalx0182s0027, Sphfalx0220s0028, Sphfalx0030s0176, Sphfalx0013s0243, Sphfalx0013s0052, Sphfalx0026s0170, Sphfalx0019s0029, Sphfalx0006s0152, Sphfalx0222s0026,
Sphfalx0268s0007, Sphfalx0042s0128, Sphfalx0284s0003, Sphfalx0021s0168, Sphfalx0311s0015, Sphfalx0092s0032, Sphfalx0051s0041, Sphfalx0368s0008, Sphfalx0017s0104, Sphfalx0023s0136, Sphfalx0075s0043, Sphfalx0005s0028, Sphfalx0040s0198, Sphfalx0029s0047, Sphfalx0002s0177, Sphfalx0039s0079, Sphfalx0011s0207, Sphfalx0057s0068, Sphfalx0139s0062, Sphfalx0138s0011, Sphfalx0225s0028, Sphfalx0006s0323, Sphfalx0042s0014, Sphfalx0003s0277, Sphfalx0045s0024,
Sphfalx0060s0038, Sphfalx0142s0019, Sphfalx0181s0024, Sphfalx0016s0175, Sphfalx0110s0007, Sphfalx0035s0045, Sphfalx0056s0066, Sphfalx0068s0025, Sphfalx0024s0141, Sphfalx0025s0099, Sphfalx0003s0031, Sphfalx0228s0034, Sphfalx0071s0088, Sphfalx0053s0143, Sphfalx0119s0051, Sphfalx0028s0003, Sphfalx0085s0012, Sphfalx0149s0006, Sphfalx0059s0021, Sphfalx0009s0022, Sphfalx0123s0054, Sphfalx0204s0022, Sphfalx0047s0042, Sphfalx0003s0366, Sphfalx0070s0018,
Sphfalx0057s0020, Sphfalx0066s0056, Sphfalx0015s0055, Sphfalx0168s0035, Sphfalx0010s0044, Sphfalx0027s0177, Sphfalx0145s0007, Sphfalx0049s0020, Sphfalx0113s0069, Sphfalx0016s0074, Sphfalx0438s0003, Sphfalx0009s0203, Sphfalx0004s0117, Sphfalx0164s0039, Sphfalx0061s0061, Sphfalx0150s0038, Sphfalx0133s0045, Sphfalx0027s0127, Sphfalx0008s0013, Sphfalx0077s0090, Sphfalx0003s0325, Sphfalx0020s0103, Sphfalx0327s0006, Sphfalx0087s0047, Sphfalx0020s0058,
Sphfalx0050s0112, Sphfalx0026s0087, Sphfalx0073s0102, Sphfalx0054s0060, Sphfalx0083s0019, Sphfalx0023s0125, Sphfalx0028s0019, Sphfalx0073s0007, Sphfalx0241s0015, Sphfalx0099s0044, Sphfalx0032s0019, Sphfalx0064s0042, Sphfalx0071s0010, Sphfalx0144s0036, Sphfalx0281s0001, Sphfalx0121s0023, Sphfalx0436s0005, Sphfalx0024s0096, Sphfalx0091s0029, Sphfalx0040s0090
